PFDN2: predicted functional interactions
Reactome functional interaction network. Organism: Homo sapiens.

- PFDN2 has a predicted functional interaction (classifier score) with CDC37 (0.94), DNAAF10 (0.88), HSP90AA1 (0.94), HSP90AB1 (0.94), HSPA4 (0.94), PDRG1 (0.93), PIH1D1 (0.93), RPAP3 (0.95), RUVBL1 (0.89), RUVBL2 (0.91), URI1 (0.92), UXT (0.94).